Ergosterol biosynthesis in Tilletia indica

Class: Steroid metabolism. Proteins placed by automatic annotation (unreviewed entries).

Other members. Genes: A4X13_0g2070 (A0A177TK57)
